LPS lipid A biosynthesis in Helicobacter canadensis MIT 98-5491

Class: Bacterial outer membrane biogenesis. Proteins placed by automatic annotation (unreviewed entries).

Member: glucosamine-1-phosphate N-acetyltransferase (EC 2.3.1.157); UDP-N-acetylglucosamine diphosphorylase (EC 2.7.7.23). Genes: glmU (HCAN_0980, C5ZX26)
  alpha-D-glucosamine 1-phosphate + acetyl-CoA = N-acetyl-alpha-D-glucosamine 1-phosphate + CoA + H(+) [RHEA:13725]
  N-acetyl-alpha-D-glucosamine 1-phosphate + UTP + H(+) = UDP-N-acetyl-alpha-D-glucosamine + diphosphate [RHEA:13509]
Member: UDP-3-O-(3-hydroxymyristoyl)glucosamine N-acyltransferase (EC 2.3.1.191). Genes: lpxD (HCAN_0176, C5ZVK0)
  a UDP-3-O-[(3R)-3-hydroxyacyl]-alpha-D-glucosamine + a (3R)-hydroxyacyl-[ACP] = a UDP-2-N,3-O-bis[(3R)-3-hydroxyacyl]-alpha-D-glucosamine + holo-[ACP] + H(+) [RHEA:53836]
